L-phenylalanine biosynthesis in Anoxybacillus ayderensis

Class: Amino-acid biosynthesis. Proteins placed by automatic annotation (unreviewed entries).

Sub-pathway: phenylpyruvate from prephenate
Step 1 of 1: prephenate dehydratase (EC 4.2.1.51). Genes: pheA (JV16_00575, A0A0D0HWD8)
  prephenate + H(+) = 3-phenylpyruvate + CO2 + H2O [RHEA:21648]
